Organism: Mesorhizobium alhagi CCNWXJ12-2. Proteins placed by automatic annotation (unreviewed entries).

Sub-pathway: cob(II)yrinate a,c-diamide from precorrin-2 (aerobic route)
Step 9 of 10: hydrogenobyrinic acid a,c-diamide synthase (glutamine-hydrolyzing) (EC 6.3.5.9). Genes: cobB (MAXJ12_14198, H0HRQ4)
  hydrogenobyrinate + 2 L-glutamine + 2 ATP + 2 H2O = hydrogenobyrinate a,c-diamide + 2 L-glutamate + 2 ADP + 2 phosphate + 2 H(+) [RHEA:12544]

Sub-pathway: cob(II)yrinate a,c-diamide from sirohydrochlorin (anaerobic route)
Step 6 of 10: cobalt-precorrin-5B (C(1))-methyltransferase (EC 2.1.1.195). Genes: cbiD (MAXJ12_14188, H0HRQ2)
  Co-precorrin-5B + S-adenosyl-L-methionine = Co-precorrin-6A + S-adenosyl-L-homocysteine [RHEA:26285]

Sub-pathway: adenosylcobalamin from cob(II)yrinate a,c-diamide
Step 2 of 7: corrinoid adenosyltransferase (EC 2.5.1.17). Genes: MAXJ12_07192 (H0HMS4), MAXJ12_13806 (H0HRH6)
  2 cob(II)yrinate a,c diamide + reduced [electron-transfer flavoprotein] + 2 ATP = 2 adenosylcob(III)yrinate a,c-diamide + 2 triphosphate + oxidized [electron-transfer flavoprotein] + 3 H(+) [RHEA:11528]
  2 cob(II)alamin + reduced [electron-transfer flavoprotein] + 2 ATP = 2 adenosylcob(III)alamin + 2 triphosphate + oxidized [electron-transfer flavoprotein] + 3 H(+) [RHEA:28671]
Step 2 of 7: corrinoid adenosyltransferase (EC 2.5.1.17). Genes: MAXJ12_23292 (H0HWV7)
  2 cob(II)alamin + reduced [electron-transfer flavoprotein] + 2 ATP = 2 adenosylcob(III)alamin + 2 triphosphate + oxidized [electron-transfer flavoprotein] + 3 H(+) [RHEA:28671]
  2 cob(II)yrinate a,c diamide + reduced [electron-transfer flavoprotein] + 2 ATP = 2 adenosylcob(III)yrinate a,c-diamide + 2 triphosphate + oxidized [electron-transfer flavoprotein] + 3 H(+) [RHEA:11528]
Step 5 of 7: adenosylcobinamide-phosphate guanylyltransferase (EC 2.7.7.62); adenosylcobinamide kinase (EC 2.7.1.156). Genes: MAXJ12_13811 (H0HRH7)
  adenosylcob(III)inamide phosphate + GTP + H(+) = adenosylcob(III)inamide-GDP + diphosphate [RHEA:22712]
  adenosylcob(III)inamide + ATP = adenosylcob(III)inamide phosphate + ADP + H(+) [RHEA:15769]
  adenosylcob(III)inamide + GTP = adenosylcob(III)inamide phosphate + GDP + H(+) [RHEA:15765]
Step 7 of 7: adenosylcobinamide-GDP ribazoletransferase (EC 2.7.8.26). Genes: cobS (MAXJ12_14203, H0HRQ5)
  alpha-ribazole + adenosylcob(III)inamide-GDP = adenosylcob(III)alamin + GMP + H(+) [RHEA:16049]
  alpha-ribazole 5'-phosphate + adenosylcob(III)inamide-GDP = adenosylcob(III)alamin 5'-phosphate + GMP + H(+) [RHEA:23560]

Not placed at a step:
Member: threonine-phosphate decarboxylase (EC 4.1.1.81). Genes: MAXJ12_16681 (H0HT45)
  O-phospho-L-threonine + H(+) = (R)-1-aminopropan-2-yl phosphate + CO2 [RHEA:11492]
Other members. Genes: cobH (MAXJ12_14148, H0HRP4), MAXJ12_14153 (H0HRP5), MAXJ12_14158 (H0HRP6), MAXJ12_14163 (H0HRP7), MAXJ12_14168 (H0HRP8), cobQ (MAXJ12_16271, H0HSW3), cobD (MAXJ12_16686, H0HT46)

Pathway: adenosylcobalamin biosynthesis (cofactor biosynthesis) in Mesorhizobium alhagi CCNWXJ12-2.
